Organism: Salipiger pallidus. Proteins placed by automatic annotation (unreviewed entries).

Member: ethanolamine ammonia-lyase (EC 4.3.1.7). Genes: eutA (GCM10011415_19820, A0A8J3EFS1), eutC (GCM10011415_19830, A0A8J3EH53)
  ethanolamine = acetaldehyde + NH4(+) [RHEA:15313]

Pathway: ethanolamine degradation (amine and polyamine degradation) in Salipiger pallidus.
